Organism: Gossypium raimondii
Source: PlantGSEA

Genes (10):
Gorai.001G095000, Gorai.005G041500, Gorai.005G238200, Gorai.009G197600, Gorai.010G018200, Gorai.010G155200, Gorai.011G025100, Gorai.011G261500, Gorai.013G079600, Gorai.013G261600

Gene set: MIRBASE_MIR8648
Predicted targets of miR8648
